One subsystem of EMBL GEMs Labrenzia alexandrii DFL 11, a genome-scale metabolic model of Labrenzia alexandrii DFL 11: 3 reactions and 3 genes.
The model file names no subsystems; reactions are grouped by the subsystem or pathway that their identifiers have in BiGG, VMH, KEGG or MetaCyc, so a group may be only a fragment of its pathway.

1. Adenylate kinase (Inorganic triphosphate), EC 2.7.4.3
   AMP + Inorganic triphosphate ⇌ ADP + Diphosphate  (cytosol)
   Genes: WP_040450743.1

2. CTP synthase  NH3, EC 6.3.4.2
   ATP + Ammonium + UTP → ADP + CTP + 2 H+ + Phosphate  (cytosol)
   Genes: WP_008192600.1

3. 5-Methylcytosine aminohydrolase, EC 3.5.4.1
   H+ + H2O + 5-Methylcytosine ⇌ Ammonium + Thymine  (cytosol)
   Genes: WP_008192940.1

Genes: WP_040450743.1, WP_008192600.1, WP_008192940.1

Subsystem: Nucleotide Metabolism